Organism: Olea europaea
Source: MapMan bin assignment (PLAZA 5.0)

Genes assigned to this bin (9):
Oeu006362.1, Oeu028698.1, Oeu011953.1, Oeu056006.2, Oeu012384.1, Oeu001588.1, Oeu058675.1, Oeu058771.1, Oeu043897.1

MapMan bin: Protein modification > phosphorylation > TKL protein kinase superfamily > LRR-VI protein kinase families > protein kinase (LRR-VI-1)
Identifier: 18.4.1.6.1
Parent bin: Protein modification > phosphorylation > TKL protein kinase superfamily > LRR-VI protein kinase families
